Urea degradation in Pseudodonghicola xiamenensis

Class: Nitrogen metabolism. Proteins placed by automatic annotation (unreviewed entries).

Sub-pathway: CO(2) and NH(3) from urea (urease route)
Step 1 of 1: urease (EC 3.5.1.5). Genes: ureC (GCM10010961_41680, A0A8J3H9A4), ureB (GCM10010961_41690, A0A8J3HCF3), ureA (GCM10010961_41710, A0A8J3MGY4)
  urea + 2 H2O + H(+) = hydrogencarbonate + 2 NH4(+) [RHEA:20557]
